One subsystem of Gut microbiome atlas model msp_1556, a genome-scale metabolic model of Holdemania filiformis (metagenomic species pangenome msp_1556): 9 reactions.
The model file names no subsystems; reactions are grouped by the subsystem or pathway that their identifiers have in BiGG, VMH, KEGG or MetaCyc, so a group may be only a fragment of its pathway.

1. Maleate cis-trans-isomerase, EC 5.2.1.1
   Maleate <-> Fumarate  (cytosol)

2. butyraldehyde:NAD+ oxidoreductase (CoA-acetylating), EC 1.2.1.10, 1.2.1.57
   NAD + CoA + Butanal -> NADH + H+ + Butyryl-CoA  (cytosol)

3. Acetoacetyl-CoA hydrolase, EC 3.1.2.11
   H2O + Acetoacetyl-CoA -> CoA + H+ + Acetoacetate  (cytosol)

4. (R,R)-Butane-2,3-diol:NAD+ oxidoreductase, EC 1.1.1.4
   NAD + BDOH <-> NADH + H+ + ACTN  (cytosol)

5. (S,S)-Butane-2,3-diol:NAD+ oxidoreductase, EC 1.1.1.76
   NADH + H+ + ACTN -> NAD + (S,S)-2,3-Butanediol  (cytosol)

6. rxn02527, EC 1.1.1.-
   NADH + H+ + Butanal -> NAD + n-Butanol  (cytosol)

7. rxn02528, EC 1.1.1.-
   NADPH + H+ + Butanal <-> NADP + n-Butanol  (cytosol)

8. rxn02768, EC 4.2.1.-
   H2O + Glutaconyl-1-CoA <-> 2-Hydroxyglutaryl-CoA  (cytosol)

9. (E)-Glutaconate CoA-transferase, EC 2.8.3.12
   Acetyl-CoA + 2-Hydroxyglutarate <-> Acetate + 2-Hydroxyglutaryl-CoA  (cytosol)

Subsystem: Butanoate metabolism